MapMan bin: Coenzyme metabolism > NAD/NADP biosynthesis > NAD homeostasis
Species: Secale cereale
Database: MapMan bin assignment (PLAZA 5.0)
Identifier: 7.9.6
Parent bin: Coenzyme metabolism > NAD/NADP biosynthesis
Child terms with annotated genes: Coenzyme metabolism > NAD/NADP biosynthesis > NAD homeostasis > nicotinate N-methyltransferase (1)

Coenzyme metabolism > NAD/NADP biosynthesis > NAD homeostasis > nicotinate N-methyltransferase (1):
- GWHGASIY035169
